Glycolysis / Gluconeogenesis in Alcanivorax hongdengensis A 11 3
Subsystem of EMBL GEMs Alcanivorax hongdengensis A 11 3, a genome-scale metabolic model of Alcanivorax hongdengensis A 11 3. It holds 12 reactions and 17 genes.
The model file names no subsystems; reactions are grouped by the subsystem or pathway that their identifiers have in BiGG, VMH, KEGG or MetaCyc, so a group may be only a fragment of its pathway.

reaction | equation | compartment | EC | gene rule | PMID
ALCD2y: Alcohol dehydrogenase (ethanol, NADP) | Ethanol + NADP+ ⇌ Acetaldehyde + H+ + NADPH | cytosol | 1.1.1.1, 1.1.1.184, 1.1.1.2 | WP_008929849.1 | -
ENO: Enolase | D-Glycerate 2-phosphate ⇌ H2O + Phosphoenolpyruvate | cytosol | 4.2.1.11 | WP_008928286.1 | -
PYK: Pyruvate kinase | ADP + H+ + Phosphoenolpyruvate → ATP + Pyruvate | cytosol | 2.7.1.40 | WP_008928078.1 or WP_008929462.1 | -
PDH: Pyruvate dehydrogenase | CoA + NAD+ + Pyruvate → Acetyl-CoA + CO2 + NADH | cytosol | 2.3.1.12 | WP_008928444.1 and WP_008929093.1 and WP_008929095.1 | -
PPS: Phosphoenolpyruvate synthase | ATP + H2O + Pyruvate → AMP + 2 H+ + Phosphoenolpyruvate + Phosphate | cytosol | 2.7.9.2 | WP_008929294.1 or WP_008929709.1 | -
FBA: Fructose-bisphosphate aldolase | D-Fructose 1,6-bisphosphate ⇌ Dihydroxyacetone phosphate + Glyceraldehyde 3-phosphate | cytosol | 4.1.2.13 | WP_008930454.1 | -
TPI: Triose-phosphate isomerase | Dihydroxyacetone phosphate ⇌ Glyceraldehyde 3-phosphate | cytosol | 5.3.1.1 | WP_040296674.1 | -
GAPD: Glyceraldehyde-3-phosphate dehydrogenase | Glyceraldehyde 3-phosphate + NAD+ + Phosphate ⇌ 3-Phospho-D-glyceroyl phosphate + H+ + NADH | cytosol | 1.2.1.59 | WP_008930559.1 or WP_083851675.1 | -
PGK: Phosphoglycerate kinase | 3-Phospho-D-glycerate + ATP ⇌ 3-Phospho-D-glyceroyl phosphate + ADP | cytosol | 2.7.2.3 | WP_008930453.1 | -
FBP: Fructose-bisphosphatase | D-Fructose 1,6-bisphosphate + H2O → D-Fructose 6-phosphate + Phosphate | cytosol | 3.1.3.11 | - | -
PGI: Glucose-6-phosphate isomerase | D-Glucose 6-phosphate ⇌ D-Fructose 6-phosphate | cytosol | 5.3.1.9 | WP_008930046.1 | -
PGM: Phosphoglycerate mutase | D-Glycerate 2-phosphate ⇌ 3-Phospho-D-glycerate | cytosol | 5.4.2.12 | WP_008929867.1 or WP_040296839.1 | -

Genes: WP_008929849.1, WP_008928286.1, WP_008930454.1, WP_008930559.1, WP_083851675.1, WP_008928444.1, WP_008929093.1, WP_008929095.1, WP_008930046.1, WP_008930453.1, WP_008929867.1, WP_040296839.1, WP_008929294.1, WP_008929709.1, WP_008928078.1, WP_008929462.1, WP_040296674.1